putrescine biosynthesis IV in Saccharina japonica
Subsystem of sjapgem S.japonica carotenoid curated, a genome-scale metabolic model of Saccharina japonica. It holds 4 reactions and 5 genes.

- H+ + L-arginine <-> CO2 + agmatine in the cytosol. arginine decarboxylase, biosynthetic, encoded by SJ12405.
- H2O + agmatine -> putrescine + urea in the cytosol. agmatinase, encoded by SJ00773.
- L-arginine + H2O <-> L-ornithine + urea in the cytosol. arginase, encoded by (SJ12906) or (SJ00773).
- H+ + L-ornithine -> CO2 + putrescine in the cytosol. ornithine decarboxylase, encoded by (SJ16944) or (SJ13198).

Genes: SJ00773, SJ12405, SJ12906, SJ16944, SJ13198